# DNA damage response > DNA damage sensing and signalling > DNA damage checkpoint activation > ATR-ATRIP DNA damage sensor complex

Organism: Calamus simplicifolius
Source: MapMan bin assignment (PLAZA 5.0)

DNA damage response > DNA damage sensing and signalling > DNA damage checkpoint activation > ATR-ATRIP DNA damage sensor complex > kinase co-activator component ATRIP (1):
CALSI_Maker00006058

Identifier: 14.1.3.1
Parent bin: DNA damage response > DNA damage sensing and signalling > DNA damage checkpoint activation
Child terms with annotated genes: DNA damage response > DNA damage sensing and signalling > DNA damage checkpoint activation > ATR-ATRIP DNA damage sensor complex > kinase co-activator component ATRIP (1)
